UDP-N-acetyl-alpha-D-glucosamine biosynthesis in Natronosporangium hydrolyticum

Class: Nucleotide-sugar biosynthesis. Proteins placed by automatic annotation (unreviewed entries).

Sub-pathway: UDP-N-acetyl-alpha-D-glucosamine from N-acetyl-alpha-D-glucosamine 1-phosphate
Step 1 of 1: UDP-N-acetylglucosamine diphosphorylase (EC 2.7.7.23); glucosamine-1-phosphate N-acetyltransferase (EC 2.3.1.157). Genes: glmU (JQS43_03565, A0A895YM96)
  N-acetyl-alpha-D-glucosamine 1-phosphate + UTP + H(+) = UDP-N-acetyl-alpha-D-glucosamine + diphosphate [RHEA:13509]
  alpha-D-glucosamine 1-phosphate + acetyl-CoA = N-acetyl-alpha-D-glucosamine 1-phosphate + CoA + H(+) [RHEA:13725]
